One subsystem of 1926276.3 (emmamglass/ProbioticsAndWomensHealth), a genome-scale metabolic model of Actinomyces culturomici: 3 reactions and 2 genes.
The model file names no subsystems; reactions are grouped by the subsystem or pathway that their identifiers have in BiGG, VMH, KEGG or MetaCyc, so a group may be only a fragment of its pathway.
Identifiers like soo:FBF35_04825 are KEGG genes, often of other species, which seem to stand in for this genome's matching genes.

1. octanoyl-[acp]:protein N6-octanoyltransferase, EC 2.3.1.181
   Apoprotein + Octanoyl-ACP ⇌ Protein N6-(octanoyl)lysine + H+ + ACP  (cytosol)
   Genes: soo:FBF35_04825

2. ATP:lipoate adenylyltransferase, EC 2.7.7.63
   (R)-Lipoic acid + ATP → PPi + Lipoyl-AMP  (cytosol)
   Genes: amy:ADJ76_04635

3. rxn07585, EC 2.7.7.63
   Lipoyl-AMP + Apoprotein ⇌ AMP + 2 H+ + Protein N6-(lipoyl)lysine  (cytosol)
   Genes: amy:ADJ76_04635

Subsystem: Lipoic acid metabolism